AMP biosynthesis via salvage pathway in Allostigmatella aurantiaca

Class: Purine metabolism. Proteins placed by automatic annotation (unreviewed entries).

Sub-pathway: AMP from ADP
Step 1 of 1: adenylate kinase (EC 2.7.4.3). Genes: adk (SAMN05444354_112196, A0A1H7W9I5), adk (SAMN05444354_13231, A0A1H8EAG7)
  AMP + ATP = 2 ADP [RHEA:12973]

Sub-pathway: AMP from adenine
Step 1 of 1: adenine phosphoribosyltransferase (EC 2.4.2.7). Genes: apt (SAMN05444354_107317, A0A1H7S5V7)
  AMP + diphosphate = 5-phospho-alpha-D-ribose 1-diphosphate + adenine [RHEA:16609]
